Organism: Burkholderia diffusa. Proteins placed by automatic annotation (unreviewed entries).

Sub-pathway: 7,8-dihydroneopterin triphosphate from GTP
Step 1 of 1: GTP cyclohydrolase I (EC 3.5.4.16). Genes: folE (BDI24065_04469, A0A1B4C2K2), folE2 (BDI24065_01431, A0A6P2IVS8), BDI24065_06123 (A0A6P2R1X0)
  GTP + H2O = 7,8-dihydroneopterin 3'-triphosphate + formate + H(+) [RHEA:17473]

Pathway: 7,8-dihydroneopterin triphosphate biosynthesis (cofactor biosynthesis) in Burkholderia diffusa.
